Oropetium_20150105_21620 targets
Oropetium thomaeum, PlantRegMap

Method: promoter motif matches that lie in conserved elements or pass the FunTFBS conservation filter

Targets with a functional binding site (FunTFBS) (42):
Oropetium_20150105_20989, Oropetium_20150105_04786, Oropetium_20150105_27776, Oropetium_20150105_17405, Oropetium_20150105_13694, Oropetium_20150105_23016, Oropetium_20150105_21619, Oropetium_20150105_13453, Oropetium_20150105_20594, Oropetium_20150105_13313, Oropetium_20150105_00688, Oropetium_20150105_18156, Oropetium_20150105_08220, Oropetium_20150105_03202, Oropetium_20150105_01936, Oropetium_20150105_10540, Oropetium_20150105_18531, Oropetium_20150105_26739, Oropetium_20150105_12219, Oropetium_20150105_21108, Oropetium_20150105_06378, Oropetium_20150105_06118, Oropetium_20150105_27025, Oropetium_20150105_21239, Oropetium_20150105_08003,
Oropetium_20150105_13454, Oropetium_20150105_11354, Oropetium_20150105_06117, Oropetium_20150105_21777, Oropetium_20150105_08960, Oropetium_20150105_06228, Oropetium_20150105_06126, Oropetium_20150105_00482, Oropetium_20150105_12409, Oropetium_20150105_10474, Oropetium_20150105_06239, Oropetium_20150105_08968, Oropetium_20150105_22791, Oropetium_20150105_08063, Oropetium_20150105_04696, Oropetium_20150105_15440, Oropetium_20150105_28409

Targets with a motif in a conserved element (31):
Oropetium_20150105_26736, Oropetium_20150105_05344, Oropetium_20150105_10589, Oropetium_20150105_16676, Oropetium_20150105_28383, Oropetium_20150105_12867, Oropetium_20150105_09961, Oropetium_20150105_00761, Oropetium_20150105_14745, Oropetium_20150105_23464, Oropetium_20150105_27752, Oropetium_20150105_00148, Oropetium_20150105_25960, Oropetium_20150105_04931, Oropetium_20150105_13329, Oropetium_20150105_00359, Oropetium_20150105_16977, Oropetium_20150105_02202, Oropetium_20150105_13367, Oropetium_20150105_02841, Oropetium_20150105_16890, Oropetium_20150105_11346, Oropetium_20150105_19835, Oropetium_20150105_00995, Oropetium_20150105_26870,
Oropetium_20150105_24204, Oropetium_20150105_25763, Oropetium_20150105_16672, Oropetium_20150105_12776, Oropetium_20150105_11185, Oropetium_20150105_06415
